Carbohydrate-active enzymes of one genome, by CAZy family (locus or protein name [GenBank protein]).
Glycoside Hydrolases (GH) in 38 proteins; GlycosylTransferases (GT) in 39 proteins; Polysaccharide Lyases (PL) in 3 proteins; Carbohydrate Esterases (CE) in 4 proteins; Auxiliary Activitys (AA) in 2 proteins; Carbohydrate-Binding Modules (CBM) in 7 proteins

GH3 (3): PSH70_09690 (BglX) [WLH75716.1]; PSH70_06955 (BglX) [WLH75204.1]; PSH70_07775 (NagZ) [WLH75359.1]
GH13 (5): PSH70_12415 [WLH76241.1]; PSH70_14850 [WLH71267.1]; PSH70_23075 (TreC) [WLH72816.1]; PSH70_12420 (TreS) [WLH76242.1]; PSH70_14550 (TreS) [WLH71215.1]
GH15 (1): PSH70_09680 [WLH75714.1]
GH17 (1): PSH70_08880 [WLH75570.1]
GH17+GT2 (1): PSH70_06275 [WLH75073.1]
GH19 (2): PSH70_05970 [WLH75013.1]; PSH70_17870 [WLH71847.1]
GH23 (4): PSH70_23055 (MltF) [WLH72812.1]; PSH70_20775 [WLH72386.1]; PSH70_07710 [WLH75347.1]; PSH70_08310 [WLH75462.1]
GH23+CBM50+CBM50 (1): PSH70_11290 [WLH76023.1]
GH33 (1): PSH70_23355 [WLH72868.1]
GH39 (1): PSH70_09630 [WLH75704.1]
GH50 (1): PSH70_06605 [WLH75136.1]
GH68 (1): PSH70_16165 [WLH71524.1]
GH73 (1): PSH70_19930 (FlgJ) [WLH76669.1]
GH77 (1): PSH70_14845 (MalQ) [WLH71266.1]
GH102 (1): PSH70_26485 [WLH73452.1]
GH103 (2): PSH70_24665 [WLH73113.1]; PSH70_24700 (MltB) [WLH73119.1]
GH186 (2): PSH70_06065 [WLH75031.1]; PSH70_01860 [WLH74233.1]
GHnc (5): PSH70_11075 [WLH75980.1]; PSH70_01200 [WLH74112.1]; PSH70_10065 [WLH75787.1]; PSH70_21300 (MltG) [WLH72486.1]; PSH70_24695 [WLH73118.1]
GT2 (10): PSH70_05005 (Alg8) [WLH74830.1]; PSH70_02150 [WLH74289.1]; PSH70_02370 [WLH74333.1]; PSH70_09650 [WLH75708.1]; PSH70_14880 [WLH71273.1]; PSH70_20440 [WLH72321.1]; PSH70_14050 (ArnC) [WLH76550.1]; PSH70_20435 [WLH72320.1]; PSH70_20495 [WLH72332.1]; PSH70_00840 (PgaC) [WLH74042.1]
GT4 (9): PSH70_08190 [WLH75438.1]; PSH70_09635 [WLH75705.1]; PSH70_02300 [WLH74319.1]; PSH70_09625 [WLH75703.1]; PSH70_09620 [WLH75702.1]; PSH70_23585 [WLH72913.1]; PSH70_02345 [WLH74328.1]; PSH70_02365 [WLH74332.1]; PSH70_08185 [WLH75437.1]
GT5 (1): PSH70_14835 (GlgA) [WLH71264.1]
GT9 (2): PSH70_02290 (WaaF) [WLH74317.1]; PSH70_02295 (WaaC) [WLH74318.1]
GT19 (1): PSH70_06395 (LpxB) [WLH75097.1]
GT28 (1): PSH70_04800 (MurG) [WLH74789.1]
GT30 (1): PSH70_02420 (WaaA) [WLH74343.1]
GT35 (1): PSH70_01745 [WLH74211.1]
GT51 (4): PSH70_26815 (MtgA) [WLH73517.1]; PSH70_23920 (MrcB) [WLH72972.1]; PSH70_28655 (PbpC) [WLH73866.1]; PSH70_02020 [WLH74264.1]
GT83 (2): PSH70_14065 (ArnT) [WLH76553.1]; PSH70_17660 (ArnT) [WLH71807.1]
GT104 (1): PSH70_08430 (EarP) [WLH75484.1]
GT119 (1): PSH70_04795 (FtsW) [WLH74788.1]
GT121 (1): PSH70_02375 [WLH74334.1]
GTnc (3): PSH70_11330 [WLH76030.1]; PSH70_08175 [WLH75435.1]; PSH70_12340 [WLH76226.1]
PL1 (1): PSH70_16170 [WLH71525.1]
PL5 (1): PSH70_04975 [WLH74824.1]
PL7 (1): PSH70_26415 [WLH73438.1]
CE4 (1): PSH70_19445 (PuuE) [WLH72136.1]
CE4+GH153 (1): PSH70_00835 (PgaB) [WLH74041.1]
CE9 (1): PSH70_23010 (NagA) [WLH72804.1]
CE11 (1): PSH70_04830 (LpxC) [WLH74795.1]
AA10 (2): PSH70_19580 [WLH72161.1]; PSH70_12480 [WLH76254.1]
CBM48+GH13 (3): PSH70_12425 (GlgB) [WLH76243.1]; PSH70_14860 (GlgX) [WLH71269.1]; PSH70_14840 (TreZ) [WLH71265.1]
CBM50 (3): PSH70_06480 [WLH75113.1]; PSH70_02555 [WLH74369.1]; PSH70_01425 (LysM) [WLH74154.1]

The entry described above is Pseudomonas fluorescens FP2327.